# Citrate cycle (TCA cycle) - Bradyrhizobium ottawaense
KEGG pathway bot00020
Organism: Bradyrhizobium ottawaense (Prokaryotes > Bacteria > Alphaproteobacteria > Bradyrhizobium)
Genes are placed on KEGG's reference pathway by orthology. The organism may not use every step.
Class: Metabolism > Carbohydrate metabolism

Citrate cycle (TCA cycle, Krebs cycle) (module M00009, complete in this genome):
1. Acetyl-CoA + Oxaloacetate <=> Citrate. Citrate + CoA <=> Acetyl-CoA + H2O + Oxaloacetate (R00351, EC 2.3.3.1). Catalysed by citrate synthase: CIT37_13885, CIT37_13890, gltA (CIT37_29995).
2. Citrate <=> Isocitrate. Citrate <=> cis-Aconitate + H2O (R01325, EC 4.2.1.3). Catalysed by aconitate hydratase: acnA (CIT37_12110). Then: Isocitrate <=> cis-Aconitate + H2O (R01900, EC 4.2.1.3). Catalysed by aconitate hydratase: acnA. Alternatively: Citrate <=> Isocitrate (R01324, EC 4.2.1.3). Catalysed by aconitate hydratase: acnA.
3. Isocitrate => 2-Oxoglutarate. Isocitrate + NADP+ <=> Oxalosuccinate + NADPH + H+ (R01899, EC 1.1.1.42). Catalysed by isocitrate dehydrogenase: CIT37_25565. Then: Oxalosuccinate <=> 2-Oxoglutarate + CO2 (R00268, EC 1.1.1.42). Catalysed by isocitrate dehydrogenase: CIT37_25565. Alternatively: Isocitrate + NADP+ <=> 2-Oxoglutarate + CO2 + NADPH + H+ (R00267, EC 1.1.1.42). Catalysed by isocitrate dehydrogenase: CIT37_25565.
4. 2-Oxoglutarate + Enzyme N6-(lipoyl)lysine => [Dihydrolipoyllysine-residue succinyltransferase] S-succinyldihydrolipoyllysine. 2-Oxoglutarate + Thiamin diphosphate <=> 3-Carboxy-1-hydroxypropyl-ThPP + CO2 (R00621, EC 1.2.4.2). Catalysed by 2-oxoglutarate dehydrogenase E1 component: CIT37_12190. Then: 3-Carboxy-1-hydroxypropyl-ThPP + Enzyme N6-(lipoyl)lysine <=> [Dihydrolipoyllysine-residue succinyltransferase] S-succinyldihydrolipoyllysine + Thiamin diphosphate (R03316, EC 1.2.4.2). Catalysed by 2-oxoglutarate dehydrogenase E1 component: CIT37_12190. Alternatively: 2-Oxoglutarate + Enzyme N6-(lipoyl)lysine <=> [Dihydrolipoyllysine-residue succinyltransferase] S-succinyldihydrolipoyllysine + CO2 (R01700, EC 1.2.4.2). Catalysed by 2-oxoglutarate dehydrogenase E1 component: CIT37_12190.
5. [Dihydrolipoyllysine-residue succinyltransferase] S-succinyldihydrolipoyllysine <=> Succinyl-CoA + Enzyme N6-(dihydrolipoyl)lysine. Succinyl-CoA + Enzyme N6-(dihydrolipoyl)lysine <=> CoA + [Dihydrolipoyllysine-residue succinyltransferase] S-succinyldihydrolipoyllysine (R02570, EC 2.3.1.61). Catalysed by 2-oxoglutarate dehydrogenase E2 component (dihydrolipoamide succinyltransferase): odhB (CIT37_12195).
6. Enzyme N6-(dihydrolipoyl)lysine <=> Enzyme N6-(lipoyl)lysine. Enzyme N6-(dihydrolipoyl)lysine + NAD+ <=> Enzyme N6-(lipoyl)lysine + NADH + H+ (R07618, EC 1.8.1.4). Catalysed by dihydrolipoyl dehydrogenase: lpdA (CIT37_06825), lpdA (CIT37_12205), lpdA (CIT37_30280), lpdA (CIT37_35895).
  Alternative to steps 4-5: 2-Oxoglutarate <=> Succinyl-CoA. 2 Reduced ferredoxin + Succinyl-CoA + CO2 + 2 H+ <=> 2 Oxidized ferredoxin + 2-Oxoglutarate + CoA (R01197, EC 1.2.7.11, 1.2.7.3). Catalysed by 2-oxoglutarate/2-oxoacid ferredoxin oxidoreductase subunit alpha: CIT37_20915; 2-oxoglutarate/2-oxoacid ferredoxin oxidoreductase subunit beta: CIT37_20910.
7. Succinyl-CoA <=> Succinate. ATP + Succinate + CoA <=> ADP + Orthophosphate + Succinyl-CoA (R00405, EC 6.2.1.5). Catalysed by succinyl-CoA synthetase alpha subunit: sucD (CIT37_12185); succinyl-CoA synthetase beta subunit: sucC (CIT37_12175).
8. Succinate <=> Fumarate. Quinone + Succinate <=> Hydroquinone + Fumarate (R02164, EC 1.3.5.1). Catalysed by succinate dehydrogenase flavoprotein subunit: sdhA (CIT37_11875); succinate dehydrogenase iron-sulfur subunit: CIT37_11870; succinate dehydrogenase cytochrome b subunit: sdhC (CIT37_11885); succinate dehydrogenase membrane anchor subunit: sdhD (CIT37_11880).
9. Fumarate <=> (S)-Malate. (S)-Malate <=> Fumarate + H2O (R01082, EC 4.2.1.2). Catalysed by fumarate hydratase, class I: CIT37_25345; fumarate hydratase, class II: fumC (CIT37_21990).
10. (S)-Malate <=> Oxaloacetate. (S)-Malate + NAD+ <=> Oxaloacetate + NADH + H+ (R00342, EC 1.1.1.37). Catalysed by malate dehydrogenase: mdh (CIT37_12170).

Pyruvate oxidation, pyruvate => acetyl-CoA (module M00307, complete in this genome):
1. Pyruvate + Thiamin diphosphate => 2-(alpha-Hydroxyethyl)thiamine diphosphate. Pyruvate + Thiamin diphosphate <=> 2-(alpha-Hydroxyethyl)thiamine diphosphate + CO2 (R00014, EC 1.2.4.1). Catalysed by pyruvate dehydrogenase E1 component subunit alpha: pdhA (CIT37_30250); pyruvate dehydrogenase E1 component subunit beta: CIT37_30255; pyruvate dehydrogenase E1 component: mdeB (CIT37_06835), CIT37_39490, aceE (CIT37_42070).
2. 2-(alpha-Hydroxyethyl)thiamine diphosphate + Enzyme N6-(lipoyl)lysine <=> [Dihydrolipoyllysine-residue acetyltransferase] S-acetyldihydrolipoyllysine + Thiamin diphosphate (R03270, EC 1.2.4.1). Catalysed by pyruvate dehydrogenase E1 component subunit alpha: pdhA; pyruvate dehydrogenase E1 component subunit beta: CIT37_30255; pyruvate dehydrogenase E1 component: mdeB, CIT37_39490, aceE.
3. [Dihydrolipoyllysine-residue acetyltransferase] S-acetyldihydrolipoyllysine <=> Acetyl-CoA + Enzyme N6-(dihydrolipoyl)lysine. Acetyl-CoA + Enzyme N6-(dihydrolipoyl)lysine <=> CoA + [Dihydrolipoyllysine-residue acetyltransferase] S-acetyldihydrolipoyllysine (R02569, EC 2.3.1.12). Catalysed by pyruvate dehydrogenase E2 component (dihydrolipoyllysine-residue acetyltransferase): CIT37_06830, CIT37_30270, CIT37_35900.
  Alternative to steps 1-3: Pyruvate => Acetyl-CoA. Pyruvate + CoA + NAD+ <=> Acetyl-CoA + CO2 + NADH + H+ (R00209, EC 1.2.1.104). Catalysed by pyruvate dehydrogenase E1 component subunit alpha: pdhA; pyruvate dehydrogenase E1 component subunit beta: CIT37_30255; pyruvate dehydrogenase E1 component: mdeB, CIT37_39490, aceE; dihydrolipoyl dehydrogenase: lpdA; pyruvate dehydrogenase E2 component (dihydrolipoyllysine-residue acetyltransferase): CIT37_06830, CIT37_30270, CIT37_35900. Alternatively: 2 Reduced ferredoxin + Acetyl-CoA + CO2 + 2 H+ <=> 2 Oxidized ferredoxin + Pyruvate + CoA (R01196, EC 1.2.7.11). Catalysed by 2-oxoglutarate/2-oxoacid ferredoxin oxidoreductase subunit alpha: CIT37_20915; 2-oxoglutarate/2-oxoacid ferredoxin oxidoreductase subunit beta: CIT37_20910.
4. Enzyme N6-(dihydrolipoyl)lysine <=> Enzyme N6-(lipoyl)lysine. Reaction R07618 (lpdA), as in step 6 of module M00009.

Further reactions:
  Oxaloacetate => Phosphoenolpyruvate. ATP + Oxaloacetate <=> ADP + Phosphoenolpyruvate + CO2 (R00341, EC 4.1.1.49). Catalysed by phosphoenolpyruvate carboxykinase (ATP): CIT37_15820.

Modules complete in this genome:
  Citrate cycle, first carbon oxidation, oxaloacetate => 2-oxoglutarate (M00010)
  Citrate cycle, second carbon oxidation, 2-oxoglutarate => oxaloacetate (M00011)
  Gluconeogenesis, oxaloacetate => fructose-6P (M00003)
  Citrate cycle (TCA cycle, Krebs cycle) (M00009)
  Pyruvate oxidation, pyruvate => acetyl-CoA (M00307)
